Pathway: Ether lipid metabolism - Streptomyces pristinaespiralis
KEGG pathway spri00565
Organism: Streptomyces pristinaespiralis (Prokaryotes > Bacteria > Actinomycetota > Streptomyces)
Projected from a reference pathway through KEGG orthologs, so not all of it need apply to this organism.
Class: Metabolism > Lipid metabolism

Reactions:
O-1-Alk-1-enyl-2-acyl-sn-glycero-3-phosphoethanolamine => 1-Alkenyl-2-acylglycerol. O-1-Alk-1-enyl-2-acyl-sn-glycero-3-phosphoethanolamine + H2O <=> 1-Alkenyl-2-acylglycerol + Ethanolamine phosphate (R07381, EC 3.1.4.3). Catalysed by phospholipase C: SPRI_2371.
Acylglycerone phosphate => O-Alkylglycerone phosphate. Acylglycerone phosphate + Long-chain alcohol <=> O-Alkylglycerone phosphate + Long-chain acid anion (R04311, EC 2.5.1.26). Catalysed by alkyldihydroxyacetonephosphate synthase: SPRI_0349.
